AGORA2 Staphylococcus nepalensis ERR2221195: Tetrahydrobiopterin metabolism
Organism: Staphylococcus nepalensis ERR2221195
3 reactions and 2 genes.

- 6,7-dihydrobiopterin + proton + Nicotinamide adenine dinucleotide - reduced => Nicotinamide adenine dinucleotide + 5,6,7,8-tetrahydrobiopterin in the cytosol. 6, 7-Dihydropteridine Reductase (EC 1.5.1.34), encoded by ERR2221195.contigs.RAST.CDS.1914.
- GTP + Water => 7,8-dihydroneopterin 3-triphosphate(4-) + Formate + proton in the cytosol. GTP Cyclohydrolase I (EC 3.5.4.16), encoded by ERR2221195.contigs.RAST.CDS.2414.
- 6,7-dihydrobiopterin + proton + Nicotinamide adenine dinucleotide phosphate - reduced => Nicotinamide adenine dinucleotide phosphate + 5,6,7,8-tetrahydrobiopterin in the cytosol. NADPH:6, 7-Dihydropteridine Oxidoreductase Ec:1.5.1.34, encoded by ERR2221195.contigs.RAST.CDS.1914.